MapMan bin: DNA damage response > mismatch repair (MMR) > MLH1-PMS1 heterodimer > component PMS1
Species: Cenchrus purpureus
Database: MapMan bin assignment (PLAZA 5.0)
Identifier: 14.7.2.2
Parent bin: DNA damage response > mismatch repair (MMR) > MLH1-PMS1 heterodimer

Genes assigned to this bin (2):
- GWHGAORA024202
- GWHGAORA059655
